Organism: Oryza meridionalis
Source: OmeridionalisCyc enzyme list, placed on PMN pathways by enzyme name (computationally predicted pathway/genome database)

Reaction steps:
1. D-ribose 5-phosphate + ATP => H+ + 5-phospho-α-D-ribose 1-diphosphate + AMP (EC 2.7.6.1)
   enzyme: ribose-phosphate diphosphokinase, encoded by OMERI01G27180, OMERI02G28940, OMERI01G31520, OMERI02G02830

Genes (4): OMERI01G27180, OMERI02G28940, OMERI01G31520, OMERI02G02830

This is the pathway PRPP biosynthesis

Identifier: PWY0-662
Synonyms: 5-phosphoribosyl 1-pyrophosphate biosynthesis
Pathway class: Sugar Phosphate Biosynthesis
Linked pathways: D-ribose 5-phosphate -> pentose phosphate pathway (non-oxidative branch) -> ribose phosphorylation
Evidence in the reference record: experimental

Summary (from the reference record of this pathway):
General background: Phosphoribosyl-α-1-diphosphate (PRPP) is the starting point for the de novo biosynthesis of purines (see DENOVOPURINE3-PWY, superpathway of purine nucleotides de novo biosynthesis I) and histidine biosynthesis and is the phosphoribosyl donor involved in the biosynthesis and salvage of pyrimidines (see UMP biosynthesis, pyrimidine salvage pathway) and tryptophan biosynthesis. Therefore PRPP synthases catalyzing PRPP are believed to be essential for all free living organisms [PMID 15820655]. PRPP may be synthesized from ribose 5-phosphate by PRPP synthase or, alternately, by the enzymes phosphopentomutase, ribose 1-phosphokinase (putative), and ribose 1,5-bisphosphokinase as shown in E. coli [PMID 12700258]. About the pathway: The PRPP synthases catalyzing the formation of PRPP from ribose 5-phosphate (RPP) can be divided into two classes. Class 1 comprises the 'classical' PRPP synthases requiring inorganic phosphate (Pi) for maximal activity. Class 2 is a recently discovered novel group of PRPP synthases which do not need Pi for activity, exhibit a low specificity for diphosphoryl donors and lack allosteric regulation [PMID 11278632] [PMID 11604537]. The genes encoding four isoforms of 5-phospho-D-ribosyl alpha-1-diphosphate synthase, i.e. PRPP synthases 1 to 4 have been identified in Arabidopsis thaliana and partially characterized. PRPP synthases 1 and 2 belong to the classic class I and reach maximal activity only when provided with Pi whereas PRPP synthases 3 and 4 were independent of Pi for activity [PMID 10082968]. The occurrence of those two classes of PRPP synthases in plants has been discussed as a functional redundancy that may support the PRPP formation over a wide range and more independent of intracellular Pi concentrations.
